SNARE interactions in vesicular transport - Aspergillus fischeri
KEGG pathway nfi04130
Organism: Aspergillus fischeri (Eukaryotes > Fungi > Ascomycetes > Eurotiomycetes)
Genes are placed on KEGG's reference pathway by orthology. The organism may not use every step.
Class: Genetic Information Processing > Folding, sorting and degradation

Interactions and regulation (reference wiring, genes placed by orthology)
  NFIA_049250 [VAMP4] activates NFIA_114220 [STX1B_2_3].
  NFIA_049250 [VAMP4] activates the complex of NFIA_106010 [STX16] + NFIA_039200 [TLG1] + NFIA_105380 [VTI1].
  NFIA_106480 [YKT6] activates the complex of NFIA_105380 [VTI1] + NFIA_091060 [STX8]/NFIA_035010 [VAM7].
  NFIA_017330 [BET1]/NFIA_053590 [BET1] activates the complex of NFIA_050680 [SEC22] + NFIA_026970 [GOSR2] + NFIA_069580 [STX5].
  NFIA_050680 [SEC22] activates NFIA_068760 [SEC20].

Genes
  NFIA_114220: SNARE domain protein [K08486]
  NFIA_106010: SNARE complex subunit (Tlg2), putative [K08489]
  NFIA_069580: ER-Golgi SNARE complex subunit (Sed5), putative [K08490]
  NFIA_105380: vesicle transport v-snare protein vti1homolog, putative [K08493]
  NFIA_015140: Vesicle transport v-SNARE protein superfamily [K08495]
  NFIA_026970: membrin [K08496]
  NFIA_068760: Sec20 domain protein [K08497]
  NFIA_039200: SNARE domain protein [K08499]
  NFIA_091060: SNARE complex subunit (Syn8), putative [K08501]
  NFIA_035010: SNARE complex subunit (Vam7), putative [K08502]
  NFIA_017330: SNARE complex subunit (Bet1), putative [K08504]
  NFIA_053590: conserved hypothetical protein [K08504]
  NFIA_049250: SNARE protein Snc2, putative [K08513]
  NFIA_056970: synaptobrevin-like protein Sybl1, putative [K08515]
  NFIA_106480: SNARE protein Ykt6, putative [K08516]
  NFIA_050680: protein transport protein sec22 [K08517]
